FGD4: predicted functional interactions
Reactome functional interaction network. Organism: Homo sapiens.

FGD4 has a predicted functional interaction (classifier score) with FGD3 (0.96), FGD6 (0.91).